One subsystem of EMBL GEMs Dethiobacter alkaliphilus AHT 1, a genome-scale metabolic model of Dethiobacter alkaliphilus AHT 1: 12 reactions and 12 genes.
The model file names no subsystems; reactions are grouped by the subsystem or pathway that their identifiers have in BiGG, VMH, KEGG or MetaCyc, so a group may be only a fragment of its pathway.

1. Aspartate kinase, EC 2.7.2.4
   L-Aspartate + ATP <-> 4-Phospho-L-aspartate + ADP  (cytosol)
   Genes: WP_008514146.1 or WP_008517817.1

2. Aspartate-semialdehyde dehydrogenase, EC 1.2.1.11
   L-Aspartate 4-semialdehyde + NADP+ + Phosphate <-> 4-Phospho-L-aspartate + H+ + NADPH  (cytosol)
   Genes: WP_008516154.1

3. L-allo-threonine dehydrogenase, EC 1.1.1.381
   L-Allo-threonine + NADP+ <-> L-2-Amino-3-oxobutanoate + H+ + NADPH  (cytosol)

4. Diaminopimelate epimerase, EC 5.1.1.7
   LL-2,6-Diaminoheptanedioate <-> Meso-2,6-Diaminoheptanedioate  (cytosol)
   Genes: WP_008516156.1

5. Diaminopimelate decarboxylase, EC 4.1.1.20
   Meso-2,6-Diaminoheptanedioate + H+ -> CO2 + L-Lysine  (cytosol)
   Genes: WP_008516157.1

6. Lysine decarboxylase, EC 4.1.1.18
   H+ + L-Lysine -> 1,5-Diaminopentane + CO2  (cytosol)
   Genes: WP_008518082.1

7. Homoserine dehydrogenase (NADPH), EC 1.1.1.3
   L-Homoserine + NADP+ <-> L-Aspartate 4-semialdehyde + H+ + NADPH  (cytosol)
   Genes: WP_008514141.1

8. Dihydrodipicolinate synthase
   L-Aspartate 4-semialdehyde + Pyruvate -> 2,3-Dihydrodipicolinate + H+ + 2 H2O  (cytosol)
   Genes: WP_008517819.1

9. Dihydrodipicolinate reductase (NADPH), EC 1.3.1.26
   2,3-Dihydrodipicolinate + H+ + NADPH -> NADP+ + 2,3,4,5-Tetrahydrodipicolinate  (cytosol)
   Genes: WP_008516372.1

10. Homoserine kinase, EC 2.7.1.39
   ATP + L-Homoserine -> ADP + H+ + O-Phospho-L-homoserine  (cytosol)
   Genes: WP_008514143.1

11. Threonine synthase, EC 4.2.3.1
   H2O + O-Phospho-L-homoserine -> Phosphate + L-Threonine  (cytosol)
   Genes: WP_008517447.1

12. Succinyldiaminopimelate transaminase, EC 2.6.1.17
   2-Oxoglutarate + N-Succinyl-LL-2,6-diaminoheptanedioate <-> L-Glutamate + N-Succinyl-2-L-amino-6-oxoheptanedioate  (cytosol)
   Genes: WP_040378648.1

Subsystem: Threonine and Lysine Metabolism